MapMan bin: Cellular respiration > oxidative phosphorylation > cytochrome c > CCM cytochrome c maturation system (system I)
Species: Beta vulgaris
Database: MapMan bin assignment (PLAZA 5.0)
Identifier: 2.4.4.2
Parent bin: Cellular respiration > oxidative phosphorylation > cytochrome c
Child terms with annotated genes: Cellular respiration > oxidative phosphorylation > cytochrome c > CCM cytochrome c maturation system (system I) > CcmABC complex (5); Cellular respiration > oxidative phosphorylation > cytochrome c > CCM cytochrome c maturation system (system I) > heme chaperone (CcmE) (2); Cellular respiration > oxidative phosphorylation > cytochrome c > CCM cytochrome c maturation system (system I) > apocytochrome-heme assembly complex (1)

Cellular respiration > oxidative phosphorylation > cytochrome c > CCM cytochrome c maturation system (system I) > CcmABC complex (5):
EL10Ac8g19071, EL10Ac9g22772, EL10Ac3g05662, EL10Ac7g17455, EL10Ac5g12442

Cellular respiration > oxidative phosphorylation > cytochrome c > CCM cytochrome c maturation system (system I) > heme chaperone (CcmE) (2):
EL10Ac3g05849, EL10Ac6g14324

Cellular respiration > oxidative phosphorylation > cytochrome c > CCM cytochrome c maturation system (system I) > apocytochrome-heme assembly complex (1):
EL10Ac9g22057
